Organism: Chelatococcus asaccharovorans. Proteins placed by automatic annotation (unreviewed entries).

Sub-pathway: 3,4-dihydroxybenzoate from 3-dehydroquinate
Step 2 of 2: 3-dehydroshikimate dehydratase (EC 4.2.1.118). Genes: C7450_11529 (A0A2V3TVV5)
  3-dehydroshikimate = 3,4-dihydroxybenzoate + H2O [RHEA:24848]

Pathway: 3,4-dihydroxybenzoate biosynthesis (aromatic compound metabolism) in Chelatococcus asaccharovorans.
